# Photosynthesis > calvin cycle > ribulose-1,5-bisphosphat carboxylase/oxygenase (RuBisCo) activity > RuBisCo assembly > auxiliary co-chaperone (CPN10)

Organism: Solanum tuberosum
Source: MapMan bin assignment (PLAZA 5.0)

Genes assigned to this bin (1):
- LOC102586513 (10 kDa chaperonin)

Identifier: 1.2.1.2.3
Parent bin: Photosynthesis > calvin cycle > ribulose-1,5-bisphosphat carboxylase/oxygenase (RuBisCo) activity > RuBisCo assembly
